Predicted complex CDC42EP1-TUBB8
Organism: Homo sapiens
Complex Portal accession: CPX-11624

Components:
1. CDC42EP1 (Cdc42 effector protein 1, UniProt Q00587)
2. TUBB8 (Tubulin beta-8 chain, UniProt Q3ZCM7)

hu.MAP: huMAP3_01878.1
Evidence: machine learning method evidence used in automatic assertion (ECO:0008004)